Gut microbiome atlas model msp_1143: Fructose and mannose metabolism
Organism: unclassified Oscillibacter (metagenomic species pangenome msp_1143)
3 reactions.
The model file names no subsystems; reactions are grouped by the subsystem or pathway that their identifiers have in BiGG, VMH, KEGG or MetaCyc, so a group may be only a fragment of its pathway.

1. L-Fuculose-1-phosphate lactaldehyde-lyase, EC 4.1.2.17
   L-Fuculose1-phosphate ⇌ Glycerone-phosphate + L-Lactaldehyde  (cytosol)

2. Protein-N(pai)-phosphohistidine:sugar N(pai)-phosphotransferase, EC 2.7.1.69
   H+ + D-Fructose + Protein N-pros-phosphohistidine → D-fructose-1-phosphate + Protein histidine  (cytosol)

3. D-Fructose 1-phosphate D-glyceraldehyde-3-phosphate-lyase, EC 4.1.2.13
   D-fructose-1-phosphate → Glycerone-phosphate + D-Glyceraldehyde  (cytosol)